Organism: Homo sapiens
Evidence: text mining, prediction, high-throughput screens or automatic expansion of pathway diagrams; not curated as such by hand

Text-mined or predicted regulation:
1. Transcription factors without a cited paper, each regulates transcription of [this gene product]: BATF, BCL11A, EP300, MEF2A, MEF2C, PAX5 [ENCODE-distal]

Target: VGLL1
Identifier: Q99990
Protein name: Transcription cofactor vestigial-like protein 1